Phenylalanine, tyrosine and tryptophan biosynthesis - Klebsiella sp. CTHL.F3a
KEGG pathway klc00400
Organism: Klebsiella sp. CTHL.F3a (Prokaryotes > Bacteria > Enterobacteria > Klebsiella)
Derived from the reference map by orthology, which does not show that the pathway is active here.
Class: Metabolism > Amino acid metabolism

Shikimate pathway, phosphoenolpyruvate + erythrose-4P => chorismate (module M00022, complete in this genome):
1. Phosphoenolpyruvate + D-Erythrose 4-phosphate => 2-Dehydro-3-deoxy-D-arabino-heptonate 7-phosphate. Phosphoenolpyruvate + D-Erythrose 4-phosphate + H2O <=> 2-Dehydro-3-deoxy-D-arabino-heptonate 7-phosphate + Orthophosphate (R01826, EC 2.5.1.54). Catalysed by 3-deoxy-7-phosphoheptulonate synthase: aroF (K7H21_06815), aroH (K7H21_11620), aroG (K7H21_19405).
2. 2-Dehydro-3-deoxy-D-arabino-heptonate 7-phosphate => 3-Dehydroquinate. 2-Dehydro-3-deoxy-D-arabino-heptonate 7-phosphate <=> 3-Dehydroquinate + Orthophosphate (R03083, EC 4.2.3.4). Catalysed by 3-dehydroquinate synthase: aroB (K7H21_01890).
3. 3-Dehydroquinate <=> 3-Dehydroshikimate. 3-Dehydroquinate <=> 3-Dehydroshikimate + H2O (R03084, EC 4.2.1.10). Catalysed by 3-dehydroquinate dehydratase I: aroD (K7H21_23580).
4. 3-Dehydroshikimate <=> Shikimate. Shikimate + NADP+ <=> 3-Dehydroshikimate + NADPH + H+ (R02413, EC 1.1.1.25). Catalysed by shikimate dehydrogenase: aroE (K7H21_02350), K7H21_26270.
5. Shikimate => Shikimate 3-phosphate. ATP + Shikimate <=> ADP + Shikimate 3-phosphate (R02412, EC 2.7.1.71). Catalysed by shikimate kinase: K7H21_00385, aroK (K7H21_01885), aroL (K7H21_22070).
6. Shikimate 3-phosphate <=> 5-O-(1-Carboxyvinyl)-3-phosphoshikimate. Phosphoenolpyruvate + Shikimate 3-phosphate <=> Orthophosphate + 5-O-(1-Carboxyvinyl)-3-phosphoshikimate (R03460, EC 2.5.1.19). Catalysed by 3-phosphoshikimate 1-carboxyvinyltransferase: aroA (K7H21_18125).
7. 5-O-(1-Carboxyvinyl)-3-phosphoshikimate => Chorismate. 5-O-(1-Carboxyvinyl)-3-phosphoshikimate <=> Chorismate + Orthophosphate (R01714, EC 4.2.3.5). Catalysed by chorismate synthase: aroC (K7H21_07920).

Tryptophan biosynthesis, chorismate => tryptophan (module M00023, complete in this genome):
1. Chorismate => Anthranilate. Chorismate + Ammonia <=> Anthranilate + Pyruvate + H2O (R00985, EC 4.1.3.27). Catalysed by anthranilate synthase component I: K7H21_16200; anthranilate synthase/phosphoribosyltransferase: trpD (K7H21_16205). Alternatively: Chorismate + L-Glutamine <=> Anthranilate + Pyruvate + L-Glutamate (R00986, EC 4.1.3.27). Catalysed by anthranilate synthase component I: K7H21_16200; anthranilate synthase/phosphoribosyltransferase: trpD.
2. Anthranilate <=> N-(5-Phospho-D-ribosyl)anthranilate. N-(5-Phospho-D-ribosyl)anthranilate + Diphosphate <=> Anthranilate + 5-Phospho-alpha-D-ribose 1-diphosphate (R01073, EC 2.4.2.18). Catalysed by anthranilate synthase/phosphoribosyltransferase: trpD.
3. N-(5-Phospho-D-ribosyl)anthranilate <=> 1-(2-Carboxyphenylamino)-1-deoxy-D-ribulose 5-phosphate (R03509, EC 5.3.1.24). Catalysed by indole-3-glycerol phosphate synthase / phosphoribosylanthranilate isomerase: trpCF (K7H21_16210).
4. 1-(2-Carboxyphenylamino)-1-deoxy-D-ribulose 5-phosphate <=> Indoleglycerol phosphate. 1-(2-Carboxyphenylamino)-1-deoxy-D-ribulose 5-phosphate <=> Indoleglycerol phosphate + CO2 + H2O (R03508, EC 4.1.1.48). Catalysed by indole-3-glycerol phosphate synthase / phosphoribosylanthranilate isomerase: trpCF.
5. Indoleglycerol phosphate <=> L-Tryptophan. L-Serine + Indoleglycerol phosphate <=> L-Tryptophan + D-Glyceraldehyde 3-phosphate + H2O (R02722, EC 4.2.1.20). Catalysed by tryptophan synthase alpha chain: trpA (K7H21_16220); tryptophan synthase beta chain: trpB (K7H21_16215).

Phenylalanine biosynthesis, chorismate => phenylpyruvate => phenylalanine (module M00024, complete in this genome):
1. Chorismate <=> Prephenate (R01715, EC 5.4.99.5). Catalysed by chorismate mutase / prephenate dehydratase: pheA (K7H21_06830); chorismate mutase / prephenate dehydrogenase: tyrA (K7H21_06820).
2. Prephenate => Phenylpyruvate. Prephenate <=> Phenylpyruvate + H2O + CO2 (R01373, EC 4.2.1.51). Catalysed by chorismate mutase / prephenate dehydratase: pheA.
3. Phenylpyruvate <=> L-Phenylalanine. L-Phenylalanine + 2-Oxoglutarate <=> Phenylpyruvate + L-Glutamate (R00694, EC 2.6.1.1, 2.6.1.57, 2.6.1.9). Catalysed by aspartate aminotransferase: K7H21_17810; aspartate aminotransferase: K7H21_18025; histidinol-phosphate aminotransferase: hisC (K7H21_09465), K7H21_09945; aromatic-amino-acid transaminase: tyrB (K7H21_26050).

Tyrosine biosynthesis, chorismate => HPP => tyrosine (module M00025, complete in this genome):
1. Chorismate <=> Prephenate. Reaction R01715 (pheA, tyrA), as in step 1 of module M00024.
2. Prephenate <=> 3-(4-Hydroxyphenyl)pyruvate. Prephenate + NAD+ <=> 3-(4-Hydroxyphenyl)pyruvate + CO2 + NADH + H+ (R01728, EC 1.3.1.12). Catalysed by chorismate mutase / prephenate dehydrogenase: tyrA.
3. 3-(4-Hydroxyphenyl)pyruvate <=> L-Tyrosine. L-Tyrosine + 2-Oxoglutarate <=> 3-(4-Hydroxyphenyl)pyruvate + L-Glutamate (R00734, EC 2.6.1.1, 2.6.1.57, 2.6.1.9). Catalysed by aspartate aminotransferase: K7H21_17810; aspartate aminotransferase: K7H21_18025; histidinol-phosphate aminotransferase: hisC, K7H21_09945; aromatic-amino-acid transaminase: tyrB.

Further reactions:
- Prephenate => L-Arogenate. Oxaloacetate + L-Arogenate <=> L-Aspartate + Prephenate (R01731, EC 2.6.1.57). Catalysed by aromatic-amino-acid transaminase: tyrB.
- L-Arogenate => L-Phenylalanine. L-Arogenate <=> L-Phenylalanine + H2O + CO2 (R00691, EC 4.2.1.51). Catalysed by chorismate mutase / prephenate dehydratase: pheA.
- 3-Dehydroshikimate => 3,4-Dihydroxybenzoate. 3-Dehydroshikimate <=> 3,4-Dihydroxybenzoate + H2O (R01627, EC 4.2.1.118). Catalysed by 3-dehydroshikimate dehydratase: K7H21_11750.
- Shikimate <=> 3-Dehydroshikimate. Shikimate + PQQ <=> 3-Dehydroshikimate + PQQH2 (R02415, EC 1.1.5.8). Catalysed by quinate dehydrogenase (quinone): K7H21_12040, K7H21_13340.
- Indoleglycerol phosphate <=> Indole. Indoleglycerol phosphate <=> Indole + D-Glyceraldehyde 3-phosphate (R02340, EC 4.2.1.20). Catalysed by tryptophan synthase alpha chain: trpA; tryptophan synthase beta chain: trpB.
- Indole => L-Tryptophan. L-Serine + Indole <=> L-Tryptophan + H2O (R00674, EC 4.2.1.20). Catalysed by tryptophan synthase alpha chain: trpA; tryptophan synthase beta chain: trpB.
- Quinate <=> 3-Dehydroquinate. Quinate + PQQ <=> PQQH2 + 3-Dehydroquinate (R01873, EC 1.1.5.8). Catalysed by quinate dehydrogenase (quinone): K7H21_12040, K7H21_13340.

Modules complete in this genome:
- Shikimate pathway, phosphoenolpyruvate + erythrose-4P => chorismate (M00022)
- Tryptophan biosynthesis, chorismate => tryptophan (M00023)
- Phenylalanine biosynthesis, chorismate => phenylpyruvate => phenylalanine (M00024)
- Tyrosine biosynthesis, chorismate => HPP => tyrosine (M00025)
